EMBL GEMs Rhodobacter vinaykumarii DSM 18714: Aromatic Compound degradation
Organism: Rhodobacter vinaykumarii DSM 18714
7 reactions and 1 gene.
The model file names no subsystems; reactions are grouped by the subsystem or pathway that their identifiers have in BiGG, VMH, KEGG or MetaCyc, so a group may be only a fragment of its pathway.

- H2O + NAD+ + Benzaldehyde → 2 H+ + NADH + Benzoate in the cytosol. Benzaldehyde dehydrogenase (EC 1.2.1.29), encoded by WP_076366900.1.
- FADH2 + E-Phenylitaconyl-CoA → FAD + Benzylsuccinyl-CoA in the cytosol. Benzylsuccinyl-CoA dehydrogenase, no gene assigned.
- Succinyl-CoA + Benzylsuccinate ⇌ Succinate + Benzylsuccinyl-CoA in the cytosol. Benzylsuccinate CoA-transferase (EC 2.8.3.15), no gene assigned.
- Fumarate + Toluene ⇌ Benzylsuccinate in the cytosol. Benzylsuccinate synthase (EC 4.1.99.11), no gene assigned.
- H2O + E-Phenylitaconyl-CoA ⇌ (Hydroxymethylphenyl)succinyl-CoA in the cytosol. Phenylitaconyl-CoA hydratase (EC 4.2.1.-), no gene assigned.
- NAD+ + (Hydroxymethylphenyl)succinyl-CoA ⇌ H+ + NADH + O-Succinylbenzoyl-CoA in the cytosol. 2-[hydroxy(phenyl)methyl]-succinyl-CoA dehydrogenase, no gene assigned.
- H2O + NAD+ + 4-Hydroxybenzaldehyde → 4-Hydroxybenzoate + 2 H+ + NADH in the cytosol. VNDH 2 (EC 1.2.1.64), encoded by WP_076366900.1.